Threonine biosynthesis in Cutibacterium acnes KPA171202

Genome GCF_000008345.1 (Actinomycetota); 3 of 3 orthologous groups present.

- ThrB, Homoserine kinase (COG0083; EC 2.7.1.39): PPA_RS06330 (WP_002517688.1, 296 aa)
- SrkA, Homoserine kinase (COG2334; EC 2.7.1.39): PPA_RS08765 (WP_002516046.1, 413 aa)
- ThrC, Threonine synthase (COG0498; EC 4.2.3.1): PPA_RS06335 (WP_002518907.1, 358 aa)
